# Acarbose and validamycin biosynthesis - Gottfriedia acidiceleris
KEGG pathway gaj00525
Organism: Gottfriedia acidiceleris (Prokaryotes > Bacteria > Bacilli > Gottfriedia)
The steps and any description are KEGG's general ones. This genome's genes are matched to them by orthology.
Class: Metabolism > Biosynthesis of other secondary metabolites

[Reactions]
  D-Glucose 1-phosphate => dTDP-glucose. dTTP + D-Glucose 1-phosphate <=> Diphosphate + dTDP-glucose (R02328, EC 2.7.7.24). Catalysed by glucose-1-phosphate thymidylyltransferase: rfbA (MY490_02455).

[Other genes on the map]
  rfbB (MY490_02470): dTDP-glucose 4,6-dehydratase
